Pathway: Herpes simplex virus 1 infection - Antrostomus carolinensis (chuck-will's-widow)
KEGG pathway acar05168
Organism: Antrostomus carolinensis (chuck-will's-widow) (Eukaryotes > Animals > Birds > other Neoaves)
The steps and any description are KEGG's general ones. This genome's genes are matched to them by orthology.
Only part of this genome's gene assignments is listed here.
Class: Human Diseases > Infectious disease: viral

[Interactions and regulation (reference wiring, genes placed by orthology)]
* Key: -> activation, -| inhibition, => induced expression, =| repressed expression, --- binding, -+- dissociation, ..> indirect effect, -/- lost interaction, ... state change.
* TRAF2/TRAF5 ..> IKBKB (phosphorylation)
* IKBKB phosphorylates NFKBIA
* ITGB3 -> SRC
* SRC -> 104519362 [SYK]
* 104519362 [SYK] -> CARD9
* 104517761 [TLR2]/104521773 [TLR2] -> MYD88
* MYD88 -> the complex of IRAK4 + TRAF6
* the complex of IRAK4 + TRAF6 -> TAB1/TAB2
* TAB1/TAB2 -> IKBKB
* NFKB1 => 104525006 [BIRC2_3]; NFKB1
* C3 --- C5
* TLR3 -> TICAM1
* TICAM1 -> the complex of IRAK4 + TRAF6
* NFKB1 => 104523566 [IL1B]; 104531737 [CCL5]; IL12B
* CGAS -> Cyclic GMP-AMP
* Cyclic GMP-AMP -> STING1
* STING1 --- TBK1
* TRAF3 -> the complex of IKBKE + TBK1
* EIF2AK2 phosphorylates EIF2S1
* PPP1CB/PPP1CC -| EIF2S1 (dephosphorylation)
* 2-5A -> RNASEL
* 104527107 [IFNA]/104520009 [IFNB] -> IFNAR1/IFNAR2
* IFNG -> IFNGR1/IFNGR2
* IFNGR1/IFNGR2 --- JAK2
* JAK2 -> STAT1 (phosphorylation)
* STAT1 => EIF2AK2
* CD74 --- 104523432 [MHC2]/104527977 [MHC2]/104530863 [MHC2]
* SRPK1 -> SRSF3 group (SRSF3, SRSF4, SRSF5, 104520330 [SRSF1], 104518994 [SRSF4_5_6], 104519958 [SRSF4_5_6]) (phosphorylation)
* PIK3CD group (PIK3CD, PIK3CA, PIK3CB, PIK3R1, PIK3R3, 104526170 [PIK3R1_2_3]) -> Phosphatidylinositol-3,4,5-trisphosphate
* Phosphatidylinositol-3,4,5-trisphosphate -> AKT1/104519416 [AKT]/104531302 [AKT]
* AKT1/104519416 [AKT]/104531302 [AKT] -| the complex of TSC1 + TSC2
* MTOR -| 104529623 [EIF4EBP1]
* FASLG -> 104524628 [TNFRSF6]
* 104524628 [TNFRSF6] -> FADD
* FADD -> CASP8/104523966 [CASP8]
* CASP8/104523966 [CASP8] -> CASP3; BID
* BID -> BAK1
* BAK1 -> CYCS
* 104524683 [TNFRSF1A] -> TRADD (indirect effect)
* TRADD -> FADD
* BCL2 -| BAK1

[Genes]
* PIK3CD (104523728): phosphatidylinositol 4,5-bisphosphate 3-kinase catalytic subunit delta isoform [K00922; EC 2.7.1.153]
* PIK3CA (104529416): LOW QUALITY PROTEIN: phosphatidylinositol 4,5-bisphosphate 3-kinase catalytic subunit alpha isoform [K00922; EC 2.7.1.153]
* PIK3CB (104530649): phosphatidylinositol 4,5-bisphosphate 3-kinase catalytic subunit beta isoform [K00922; EC 2.7.1.153]
* RNASEL (104522339): ribonuclease L [K01165]
* APAF1 (104517426): apoptotic protease-activating factor [K02084]
* BCL2 (104521957): apoptosis regulator Bcl-2 [K02161]
* CASP3 (104529212): caspase 3 [K02187; EC 3.4.22.56]
* FADD (104520328): FAS-associated death domain protein [K02373]
* NFKB1 (104524289): nuclear factor NF-kappa-B p105 subunit [K02580]
* PIK3R1 (104523932): phosphatidylinositol 3-kinase regulatory subunit alpha isoform X1 [K02649]
* 104526170: phosphatidylinositol 3-kinase regulatory subunit beta [K02649]
* PIK3R3 (104528001): phosphatidylinositol 3-kinase regulatory subunit gamma isoform X1 [K02649]
* 104524683: tumor necrosis factor receptor superfamily member 1A [K03158]
* TRADD (104532756): tumor necrosis factor receptor type 1-associated DEATH domain protein [K03171]
* TRAF2 (104525088): TNF receptor-associated factor 2 [K03173; EC 2.3.2.27]
* TRAF3 (104527415): TNF receptor-associated factor 3 [K03174]
* TRAF6 (104523193): TNF receptor-associated factor 6 [K03175; EC 2.3.2.27]
* EIF2S1 (104522598): translation initiation factor 2 subunit 1 [K03237]
* EIF2B1 (104527689): translation initiation factor eIF-2B subunit alpha [K03239]
* EIF2B5 (104522390): translation initiation factor eIF-2B subunit epsilon [K03240]
* EIF2B3 (104527637): translation initiation factor eIF-2B subunit gamma [K03241]
* EIF2B4 (104527400): translation initiation factor eIF-2B subunit delta [K03680]
* EIF2B2 (104527355): translation initiation factor eIF-2B subunit beta [K03754]
* C3 (104523480): complement C3 [K03990]
* C5 (104529289): complement component 5 [K03994]
* FASLG (104527774): tumor necrosis factor ligand superfamily member 6 [K04389]
* 104524628: tumor necrosis factor receptor superfamily member 6 [K04390]
* 104523966: caspase-8 [K04398; EC 3.4.22.61]
* CASP8 (104532423): caspase-8 [K04398; EC 3.4.22.61]
* TAB1 (104518470): TAK1-binding protein 1 [K04403]
* TAB2 (104530967): TAK1-binding protein 2 [K04404]
* JAK2 (104517717): Janus kinase 2 [K04447; EC 2.7.10.2]
* 104519416: RAC-beta serine/threonine-protein kinase [K04456; EC 2.7.11.1]
* AKT1 (104527791): RAC-alpha serine/threonine-protein kinase [K04456; EC 2.7.11.1]
* 104531302: RAC-gamma serine/threonine-protein kinase [K04456; EC 2.7.11.1]
* 104523566: interleukin-1 receptor antagonist protein-like isoform X2 [K04519]
* BCL2L1 (104528550): bcl-2-like protein 1 [K04570]
* IFNG (104524308): interferon gamma [K04687]
* SOCS3 (104532396): suppressor of cytokine signaling 3 [K04696]
* BID (104526458): BH3 interacting domain death agonist [K04726]
* MYD88 (104528123): myeloid differentiation primary response protein MyD88 [K04729]
* IRAK4 (104530907): interleukin-1 receptor-associated kinase 4 [K04733; EC 2.7.11.1]
* NFKBIA (104519341): NF-kappa-B inhibitor alpha [K04734]
* IFNAR1 (104518793): interferon receptor 1 [K05130]
* IFNAR2 (104519960): interferon receptor 2 [K05131]
* IFNGR1 (104528182): interferon gamma receptor 1 [K05132]
* IFNGR2 (104521006): interferon gamma receptor 2 [K05133]
* TLR3 (104526700): toll-like receptor 3 [K05401]
* TBK1 (104518023): TANK-binding kinase 1 [K05410; EC 2.7.11.10]
* 104527107: interferon alpha [K05414]
* 104520009: interferon beta [K05415]
* IL12B (104518036): interleukin-12 subunit beta [K05425]
* SRC (104527841): proto-oncogene tyrosine-protein kinase Src [K05704; EC 2.7.10.2]
* TICAM1 (104519210): toll-like receptor adapter molecule 1 [K05842]
* 104519362: tyrosine-protein kinase SYK [K05855; EC 2.7.10.2]
* 104524913: poliovirus receptor-related protein 1 [K06081]
* PPP1CB (104526024): serine/threonine-protein phosphatase PP1-beta catalytic subunit [K06269; EC 3.1.3.16]
* PPP1CC (104529757): serine/threonine-protein phosphatase PP1-gamma catalytic subunit [K06269; EC 3.1.3.16]
* ITGB3 (104525387): integrin beta-3 isoform X1 [K06493]
* CD74 (104527105): CD74 antigen [K06505]
* 104523432: HLA class II histocompatibility antigen, DM beta chain-like [K06752]
* 104527977: class II histocompatibility antigen, B-L beta chain [K06752]
* 104530863: class II histocompatibility antigen, M alpha chain [K06752]
* MTOR (104522310): serine/threonine-protein kinase mTOR [K07203; EC 2.7.11.1]
* 104529623: eukaryotic translation initiation factor 4E binding protein 1 [K07205]
* TSC1 (104518272): tuberous sclerosis 1 [K07206]
* TSC2 (104528615): tuberous sclerosis 2 [K07207]
* IKBKB (104518147): inhibitor of nuclear factor kappa-B kinase subunit beta [K07209; EC 2.7.11.10]
* IKBKE (104521188): inhibitor of nuclear factor kappa-B kinase subunit epsilon [K07211; EC 2.7.11.10]
* PTPN11 (104524022): tyrosine-protein phosphatase non-receptor type 11 [K07293; EC 3.1.3.48]
* 104531019: tyrosine-protein phosphatase non-receptor type 11 [K07293; EC 3.1.3.48]
* B2M (104525872): beta-2-microglobulin [K08055]
* PDIA3 (104523536): protein disulfide-isomerase A3 [K08056; EC 5.3.4.1]
* 104528327: calreticulin [K08057]
* CYCS (104519864): cytochrome c [K08738]
* POU2F3 (104526630): POU domain transcription factor, class 2 [K09364]
* POU2F1 (104529190): POU domain transcription factor, class 2 [K09364]
* TRAF5 (104517421): TNF receptor-associated factor 5 [K09849]
* 104517761: toll-like receptor 2 type-1 [K10159]
* 104521773: toll-like receptor 2 type-2 [K10159]
* STAT1 (104525996): signal transducer and activator of transcription 1-alpha/beta [K11220]
* 104531737: C-C motif chemokine 5 [K12499]
* IFIH1 (104518380): interferon-induced helicase C domain-containing protein 1 [K12647; EC 5.6.2.6]
* STING1 (104525604): stimulator of interferon genes protein [K12654]
* CARD9 (104522268): caspase recruitment domain-containing protein 9 [K12794]
* 104520330: LOW QUALITY PROTEIN: serine/arginine-rich splicing factor 1-like [K12890]
* SRSF3 (104527728): serine/arginine-rich splicing factor 3 [K12892]
* 104518994: serine/arginine-rich splicing factor 5 isoform X1 [K12893]
* SRSF4 (104519033): serine/arginine-rich splicing factor 4 [K12893]
* 104519958: LOW QUALITY PROTEIN: serine/arginine-rich splicing factor 6 [K12893]
* SRSF5 (104528696): serine/arginine-rich splicing factor 5 [K12893]
* BAK1 (104528592): Bcl-2 homologous antagonist/killer [K14021]
* SRPK1 (104531879): SRSF protein kinase 1 [K15409; EC 2.7.11.1]
* 104525006: inhibitor of apoptosis protein [K16060]
* EIF2AK2 (104520360): eukaryotic translation initiation factor 2-alpha kinase 2 [K16195; EC 2.7.11.1]
* CGAS (104523863): cyclic GMP-AMP synthase [K17834; EC 2.7.7.86]
* HCFC2 (104528817): host cell factor 2 [K27390]
* TAPBPL (104517938): tapasin-related protein [K28445]
